L-valine degradation in Metarhizium guizhouense ARSEF 977

Class: Amino-acid degradation. Proteins placed by automatic annotation (unreviewed entries).

Member: 3-hydroxyisobutyrate dehydrogenase (EC 1.1.1.31). Genes: MGU_06330 (A0A0B4GV28)
  3-hydroxy-2-methylpropanoate + NAD(+) = 2-methyl-3-oxopropanoate + NADH + H(+) [RHEA:17681]
